Organism: Corynebacterium genitalium ATCC 33030. Proteins placed by automatic annotation (unreviewed entries).

Sub-pathway: L-threonine from L-aspartate
Step 1 of 5: aspartate kinase (EC 2.7.2.4). Genes: HMPREF0291_10442 (D7WBF3)
  L-aspartate + ATP = 4-phospho-L-aspartate + ADP [RHEA:23776]
Step 2 of 5: aspartate-semialdehyde dehydrogenase (EC 1.2.1.11). Genes: asd (HMPREF0291_10441, D7WBF2)
  L-aspartate 4-semialdehyde + phosphate + NADP(+) = 4-phospho-L-aspartate + NADPH + H(+) [RHEA:24284]
Step 3 of 5: homoserine dehydrogenase (EC 1.1.1.3). Genes: HMPREF0291_11852 (D7WDG4)
  L-homoserine + NAD(+) = L-aspartate 4-semialdehyde + NADH + H(+) [RHEA:15757]
  L-homoserine + NADP(+) = L-aspartate 4-semialdehyde + NADPH + H(+) [RHEA:15761]
Step 4 of 5: homoserine kinase (EC 2.7.1.39). Genes: thrB (HMPREF0291_11851, D7WDG3)
  L-homoserine + ATP = O-phospho-L-homoserine + ADP + H(+) [RHEA:13985]
Step 5 of 5: threonine synthase (EC 4.2.3.1). Genes: thrC (HMPREF0291_11195, D7WEG1)
  O-phospho-L-homoserine + H2O = L-threonine + phosphate [RHEA:10840]

Pathway: L-threonine biosynthesis (amino-acid biosynthesis) in Corynebacterium genitalium ATCC 33030.
